# Solute transport > carrier-mediated transport > APC superfamily > metal cation transporter (NRAMP)

Organism: Actinidia chinensis
Source: MapMan bin assignment (PLAZA 5.0)

Genes assigned to this bin (9):
Actinidia10175, Actinidia10176, Actinidia16448, Actinidia21242, Actinidia21300, Actinidia22671, Actinidia32814, Actinidia35736, Actinidia36450

Identifier: 24.2.3.10
Parent bin: Solute transport > carrier-mediated transport > APC superfamily
